One subsystem of EMBL GEMs Mastigocladopsis repens PCC 10914, a genome-scale metabolic model of Mastigocladopsis repens PCC 10914: 4 reactions and 5 genes.
The model file names no subsystems; reactions are grouped by the subsystem or pathway that their identifiers have in BiGG, VMH, KEGG or MetaCyc, so a group may be only a fragment of its pathway.

1. Glutamine synthetase, EC 6.3.1.2
   ATP + L-Glutamate + Ammonium -> ADP + L-Glutamine + H+ + Phosphate  (cytosol)
   Genes: WP_017313902.1 or WP_017318175.1

2. Glutaminase, EC 6.3.5.5
   L-Glutamine + H2O -> L-Glutamate + Ammonium  (cytosol)
   Genes: WP_017314816.1 or WP_017315021.1

3. Glutamate dehydrogenase  NAD, EC 1.4.1.4
   L-Glutamate + H2O + NAD+ -> 2-Oxoglutarate + H+ + NADH + Ammonium  (cytosol)
   Genes: WP_017319457.1

4. Glutamate dehydrogenase (NADP), EC 1.4.1.4
   L-Glutamate + H2O + NADP+ <-> 2-Oxoglutarate + H+ + NADPH + Ammonium  (cytosol)
   Genes: WP_017319457.1

Subsystem: Glutamate metabolism